Ubiquinone biosynthesis in Acinetobacter haemolyticus CIP 64.3 = MTCC 9819

Class: Cofactor biosynthesis. Proteins placed by automatic annotation (unreviewed entries).

Member: chorismate lyase (EC 4.1.3.40). Genes: ubiC (F927_02001, N9GKD5)
  chorismate = 4-hydroxybenzoate + pyruvate [RHEA:16505]
Member: 4-hydroxybenzoate polyprenyltransferase (EC 2.5.1.39). Genes: ubiA (F927_02002, N9F554)
  all-trans-octaprenyl diphosphate + 4-hydroxybenzoate = 4-hydroxy-3-(all-trans-octaprenyl)benzoate + diphosphate [RHEA:27782]
Member: 2-methoxy-6-polyprenyl-1,4-benzoquinol methylase (EC 2.1.1.201); demethylmenaquinone methyltransferase (EC 2.1.1.163). Genes: ubiE (F927_02806, N9F0D1)
  a 2-methoxy-6-(all-trans-polyprenyl)benzene-1,4-diol + S-adenosyl-L-methionine = a 5-methoxy-2-methyl-3-(all-trans-polyprenyl)benzene-1,4-diol + S-adenosyl-L-homocysteine + H(+) [RHEA:28286]
  a 2-demethylmenaquinol + S-adenosyl-L-methionine = a menaquinol + S-adenosyl-L-homocysteine + H(+) [RHEA:42640]
Member: 3-demethylubiquinol 3-O-methyltransferase (EC 2.1.1.64); 2-polyprenyl-6-hydroxyphenol methylase (EC 2.1.1.222). Genes: ubiG (F927_00343, N9GWX7)
  a 3-demethylubiquinol + S-adenosyl-L-methionine = a ubiquinol + S-adenosyl-L-homocysteine + H(+) [RHEA:44380]
  a 3-(all-trans-polyprenyl)benzene-1,2-diol + S-adenosyl-L-methionine = a 2-methoxy-6-(all-trans-polyprenyl)phenol + S-adenosyl-L-homocysteine + H(+) [RHEA:31411]
Member: 3-demethoxyubiquinol 3-hydroxylase (EC 1.14.99.60). Genes: coq7 (F927_01464, N9F766)
  a 5-methoxy-2-methyl-3-(all-trans-polyprenyl)benzene-1,4-diol + AH2 + O2 = a 3-demethylubiquinol + A + H2O [RHEA:50908]
Other members. Genes: F927_01964 (N9GDP9), F927_01963 (N9GKI8)
